Pathway: Protein processing in endoplasmic reticulum - Bacteroides fragilis YCH46
KEGG pathway bfr04141
Organism: Bacteroides fragilis YCH46 (Prokaryotes > Bacteria > Bacteroidota > Bacteroides)
The steps and any description are KEGG's general ones. This genome's genes are matched to them by orthology.
Class: Genetic Information Processing > Folding, sorting and degradation

## Genes
BF0237: heat shock protein HtpG [K04079]
BF2409: chaperone protein HtpG [K04079]
BF2625: small heat shock protein [K13993]
